A KEGG organism pathway
Organism: Alistipes finegoldii (Prokaryotes > Bacteria > Bacteroidota > Alistipes)
Derived from the reference map by orthology, which does not show that the pathway is active here.

## Genes
  Alfi_2098: dihydrofolate reductase [K00287; EC 1.5.1.3]
  Alfi_0414: methionine synthase (B12-dependent) [K00548; EC 2.1.1.13]
  Alfi_2085: thymidylate synthase [K00560; EC 2.1.1.45]
  Alfi_3069: glycine/serine hydroxymethyltransferase [K00600; EC 2.1.2.1]
  Alfi_2239: 5,10-methenyltetrahydrofolate synthetase [K01934; EC 6.3.3.2]

This pathway is Folate transport and metabolism - Alistipes finegoldii.
KEGG pathway afd04981
Class: Organismal Systems > Digestive system
